Organism: Desulfobacca acetoxidans DSM 11109, genome GCF_000195295.1 (Thermodesulfobacteriota); 6 of 9 orthologous groups of one pathway present.

- FolE2, GTP cyclohydrolase II (COG1469; EC 3.5.4.16): DESAC_RS07055 (WP_013706384.1, 283 aa)
- NIF3, GTP cyclohydrolase II (COG0327; EC 3.5.4.16): DESAC_RS14300 (WP_041284005.1, 372 aa)
- PhoA, Alkaline phosphatase (COG1785; EC 3.1.3.1): DESAC_RS00585 (WP_013705126.1, 480 aa), DESAC_RS03320 (WP_083800184.1, 570 aa)
- FolK, 7,8-dihydro-6-hydroxymethylpterin-pyrophosphokinase (COG0801; EC 2.7.6.3): DESAC_RS12425 (WP_041283970.1, 165 aa)
- FolP, Dihydropteroate synthase (COG0294; EC 2.5.1.15): DESAC_RS07370 (WP_013706441.1, 284 aa)
- FolC, Folylpolyglutamate synthase/Dihydrofolate synthase (COG0285; EC 6.3.2.12;EC 6.3.2.17): DESAC_RS05085 (WP_013706005.1, 433 aa)
Not found in this genome: FolE (COG0302), FolB (COG1539), FolA (COG0262)

Pathway or system: Folate biosynthesis.
